Organism: Diaphorobacter nitroreducens SL-205, genome GCF_002214645.1 (Betaproteobacteria); 5 of 37 orthologous groups of one pathway present.

- MltE, Lytic murein transglycosylase or regulatory protein (may contain LysM/invasin domain), includes type III secretion system proteins IagB/IpgF/YsaH (COG0741): BA022_RS03070 (WP_011804932.1, 279 aa), BA022_RS03445 (WP_088886577.1, 504 aa), BA022_RS09285 (WP_088887318.1, 181 aa), BA022_RS10385 (WP_088887457.1, 292 aa), BA022_RS11100 (WP_088887533.1, 218 aa), BA022_RS12620 (WP_088887709.1, 660 aa)
- SctG, Type III secretion system pilotin YscW/InvH/MxiM, SctG/YbaY family (COG3126): BA022_RS16535 (WP_088888188.1, 280 aa)
- SctL, Flagellar biosynthesis/Type III secretion system stator protein FliH/YscL/OrgB/HrpE, SctL family (COG1317): BA022_RS17340 (WP_011806892.1, 244 aa)
- SctN, Flagellar biosynthesis/Type III secretion system ATPase FliI/YscN/InvC/EscN, SctN family (COG1157): BA022_RS17345 (WP_088888280.1, 467 aa)
- SctQ, Flagellar biosynthesis/Type III secretion system protein FliN/YscQ/SpaO/HrcQ, SctQ family (COG1886): BA022_RS17370 (WP_011806886.1, 149 aa)
Not found in this genome: FlgN (COG3418), LcrH (COG6021), LcrQ (COG6030), SctA (COG6009), SctB (COG6010), SctD (COG6011), SctE (COG5613), SctF (COG6012), SctI (COG6013), SctJ (COG4669), SctK (COG6014), SctO (COG6015), SctP (COG6016), SctR (COG4790), SctS (COG4794), SctT (COG4791), SctU (COG4792), SctV (COG4789), SctW (COG6017), SycN (COG6023), TyeA (COG6024), YlqH (COG2257), YopE (COG6025), YopH (COG5599), YopM (COG4886), YopP (COG6026), YopR (COG6028), YopT (COG6029), YscB (COG6020), YscE (COG6019), YscG (COG6018), YscX (COG6022)

Pathway or system: Type III secretion system.
